Neurogenesis regulation in the olfactory epithelium
Organism: Equus caballus. WikiPathways WP5265.
This pathway was inferred from Homo sapiens pathway WP5265.gpml (WP5265_r134513) with a 98.0% conversion rate.
Classified as: olfactory neuroblastoma; basal cell of olfactory epithelium; regulatory pathway pertinent to the brain; globose cell of olfactory epithelium; signaling pathway; Notch signaling pathway; regulatory pathway

Transcriptional regulatory network during neuronal and non-neuronal lineage in the olfactory epithelium.

Interactions (the order is not curated; it follows the arrows of the diagram):
1. ERBB4 [extracellular region] -- NRG1 [extracellular region]
2. ERBB4 [extracellular region] cleaves PSEN1 [extracellular region] (PMID 21195117)
3. PSEN1 [extracellular region] leads to NOTCH1 [extracellular region] (KEGG Pathway hsa04330)
4. PSEN1 [extracellular region] leads to APP [extracellular region] (WikiPathways WP5120)
5. PSEN1 [extracellular region] -- NGF [extracellular region] (PMID 19012753, 30108454, 11158238)
6. NOTCH1 [extracellular region] leads to HEY1 [extracellular region] (KEGG Pathway hsa04330)
7. NOTCH1 [extracellular region] leads to HES1 [extracellular region] (KEGG Pathway hsa04330)
8. NOTCH1 [extracellular region] leads to PLXND1 [extracellular region] (Reactome R-HSA-9021450)
9. HES1 [extracellular region] leads to STAT3 [extracellular region] (PMID 34925319, 35640677)
10. HES1 [extracellular region] inhibits NEUROG3 [extracellular region] (KEGG Pathway hsa04950)
11. STAT3 [extracellular region] -- MYC (PMID 35645616, 35583004)
12. STAT3 [extracellular region] -- IL17A (PMID 31421834, 35576719)
13. STAT3 [extracellular region] leads to SOX2 [extracellular region] (KEGG Pathway bta04550)
14. STAT3 [extracellular region] -- NGF [extracellular region]
15. NGF [extracellular region] leads to NGFR [extracellular region] (KEGG Pathway hsa04020)
16. NGFR [extracellular region] binds RTN4 [extracellular region] (PMID 28110636, 30201307)
17. NGFR [extracellular region] inhibits APP [extracellular region] (PMID 26991827, 33258176)
18. RTN4 [extracellular region] leads to RTN4R [extracellular region] (PMID 34221810)
19. APP [extracellular region] -- DAB1 [extracellular region] (PMID 19853035, 28298885)
20. APP [extracellular region] leads to MAPT [extracellular region] (WikiPathways WP5120)
21. DAB1 [extracellular region] inhibits MAP1B [extracellular region]
22. DAB1 [extracellular region] binds VLDLR [extracellular region] (Reactome R-HSA-8866376)
23. DAB1 [extracellular region] binds RELN [extracellular region] (Reactome R-HSA-8866376)
24. RELN [extracellular region] binds PAFAH1B1 [extracellular region] (PMID 28265585, 9291945)
25. RELN [extracellular region] binds VLDLR [extracellular region] (Reactome R-HSA-8866376)
26. RELN [extracellular region] modifies LRP8 [extracellular region] (PMID 23209795, 23758727)
27. PAFAH1B1 [extracellular region] leads to DAB1 [extracellular region] (PMID 28265585, 17330141)
28. PAFAH1B1 [extracellular region] leads to NDEL1 [extracellular region] (PMID 11163259)
29. LRP8 [extracellular region] -- VLDLR [extracellular region] (PMID 34665432, 34929721)
30. PLXND1 [extracellular region] binds SEMA4A [extracellular region] (Reactome R-HSA-416690)
31. CDK5R1 [extracellular region] leads to CDK5 [extracellular region] (PMID 10604467)
32. CDK5R1 [extracellular region] leads to MAPT [extracellular region] (WikiPathways WP5124)
33. CDK5 [extracellular region] leads to NDEL1 [extracellular region] (PMID 12796778, 22114287, 30651536)
34. CDK5 [extracellular region] leads to MAPT [extracellular region] (WikiPathways WP2059)
35. DLL1 [extracellular region] leads to NOTCH1 [extracellular region] (KEGG Pathway mmu04330)
36. GSK3B [extracellular region] leads to CDK5 [extracellular region] (PMID 35358667)
37. GSK3B [extracellular region] inhibits PSEN1 [extracellular region] (PMID 32668971, 35745273)
38. GSK3B [extracellular region] inhibits MAPT [extracellular region] (WikiPathways WP2038)
39. ID1 [extracellular region] inhibits TCF4 [extracellular region] (PMID 9242638)
40. ID1 [extracellular region] inhibits TCF3 [extracellular region] (PMID 9242638)
41. GHRL leads to STAT3 [extracellular region] (PMID 32528831, 31421834)
42. SOX2 -- ASCL1 (PMID 33011856, 33433737, 33023162)
43. SOX2 -- NEUROD1 (PMID 35505776, 35537586, 35728670)
44. ASCL1 -- TCF4 [extracellular region] (PMID 17878293)
45. ASCL1 binds TCF3 [extracellular region]
46. ID2 [extracellular region] inhibits TCF4 [extracellular region] (PMID 9242638)
47. ID2 [extracellular region] inhibits TCF3 [extracellular region] (PMID 9242638)
48. RET [extracellular region] leads to STAT3 [extracellular region] (PMID 25047660, 34207842)
49. NUMBL [extracellular region] inhibits NOTCH1 [extracellular region] (KEGG Pathway map04330)
50. NUMBL [extracellular region] -- NUMB [extracellular region] (PMID 34124033, 31129078, 35104799)
51. NUMB [extracellular region] inhibits NOTCH1 [extracellular region] (KEGG Pathway hsa04330)
52. NEURL1 [extracellular region] inhibits JAG1 [extracellular region]
53. NEURL1 [extracellular region] inhibits NOTCH1 [extracellular region]
54. JAG1 [extracellular region] inhibits NOTCH1 [extracellular region] (KEGG Pathway hsa04330)
55. MEF2C [extracellular region] -- MECP2 [extracellular region] (PMID 35408913)
56. MECP2 [extracellular region] inhibits BDNF [extracellular region] (PMID 14593183)
57. BDNF [extracellular region] leads to NGFR [extracellular region] (KEGG Pathway mmu04010)
58. BDNF [extracellular region] leads to NTRK1 [extracellular region] (KEGG Pathway mmu04010)
59. BDNF [extracellular region] leads to NTRK2 [extracellular region] (KEGG Pathway mmu04010)
60. NTRK1 [extracellular region] leads to STAT3 [extracellular region] (PMID 34066153, 31838083)
61. NTRK1 [extracellular region] -- NGFR [extracellular region] (PMID 34948057)
62. NTRK1 [extracellular region] leads to NGF [extracellular region] (PMID 35264466, 35346305)
63. NTRK1 [extracellular region] -- NTRK2 [extracellular region] (PMID 35328221, 35366592)
64. MARK2 [extracellular region] inhibits MAPT [extracellular region] (WikiPathways wp2038)
65. MARK2 [extracellular region] inhibits MAP2 [extracellular region] (PMID 18045904)
66. DISC1 [extracellular region] leads to NDEL1 [extracellular region] (PMID 17202468, 29103808)
67. FAIM [extracellular region] binds NGF [extracellular region] (PMID 15520226, 33425889)
68. CXCL12 [extracellular region] leads to STAT3 [extracellular region] (PMID 34580847, 35462338, 35264069)

Also drawn, without a connecting line: NTRK3 [extracellular region]; PAX6; MRE11; NUMB; KDM1A [extracellular region]; RET [extracellular region]; APP [extracellular region]; AGRN [extracellular region]

Genes and proteins (57): HES1, APP, NEURL1, AGRN, NOTCH1, ERBB4, SOX2, MECP2, MAP1B, KDM1A, NEUROD1, BDNF, RET, SEMA4A, PAX6, MRE11, GHRL, ID1, ID2, TCF3, TCF4, NEUROG3, MEF2C, NTRK3, NTRK1, NTRK2, FAIM, NGF, PLXND1, CXCL12, NGFR, PSEN1, DAB1, DISC1, MAP2, NUMBL, LRP8, RELN, VLDLR, NDEL1, NUMB, MARK2, MAPT, PAFAH1B1, RTN4, RTN4R, STAT3, JAG1, DLL1, HEY1, GSK3B, CDK5R1, CDK5, NRG1, ASCL1, MYC, IL17A

Diagram labels: Supporting cells; Negative regulation of neurogenesis; Horizontal basal cells; Both positive and negative regulation in neurogenesis; ORN mature; Globose basal cells; Positive regulation of neurogenesis; Legend; Stimulation; Inhibition; Coexistence relation; Binding
References:
- Ohtsuka T et al. (2001) Roles of the basic helix-loop-helix genes Hes1 and Hes5 in expansion of neural stem cells of the developing brain. J Biol Chem. PMID 11399758
- Koopman B et al. (2022) Detection ofNTRKFusions and TRK Expression and Performance of pan-TRK Immunohistochemistry in Routine Diagnostics: Results from a Nationwide Community-Based Cohort. Diagnostics (Basel). PMID 35328221
- Li H et al. (2022) Colony‑stimulating factor CSF2 mediates the phenotypic plasticity of small‑cell lung cancer by regulating the p‑STAT3/MYC pathway. Oncol Rep. PMID 35583004
- Chen WG et al. (2003) Derepression of BDNF transcription involves calcium-dependent phosphorylation of MeCP2. Science. PMID 14593183
- Patrick GN et al. (1999) Conversion of p35 to p25 deregulates Cdk5 activity and promotes neurodegeneration. Nature. PMID 10604467
- Ianni A et al. (2021) Depletion ofNumbandNumblikein Murine Lung Epithelial Cells Ameliorates Bleomycin-Induced Lung Fibrosis by Inhibiting the β-Catenin Signaling Pathway. Front Cell Dev Biol. PMID 34124033
- Wang B et al. (2022) Numb and Numblike regulate sarcomere assembly and maintenance. J Clin Invest. PMID 35104799
- Santos D et al. (2022) Microplastics- and copper-induced changes in neurogenesis and DNA methyltransferases in the early life stages of zebrafish. Chem Biol Interact. PMID 35728670
- Jie Yang, John R Horton, Jia Li, Yun Huang, Xing Zhang, Robert M Blumenthal, Xiaodong Cheng (2019) Structural basis for preferential binding of human TCF4 to DNA containing 5-carboxylcytosine .
- Regua AT et al. (2021) TrkA Interacts with and Phosphorylates STAT3 to Enhance Gene Transcription and Promote Breast Cancer Stem Cells in Triple-Negative and HER2-Enriched Breast Cancers. Cancers (Basel). PMID 34066153
- Yi C et al. (2021) Inactive variants of death receptor p75NTRreduce Alzheimer's neuropathology by interfering with APP internalization. EMBO J. PMID 33258176
- Trouvilliez S et al. (2022) Direct interaction of TrkA/CD44v3 is essential for NGF-promoted aggressiveness of breast cancer cells. J Exp Clin Cancer Res. PMID 35346305
- Li Z et al. (2018) Integrative computational evaluation of genetic markers for Alzheimer's disease. Saudi J Biol Sci. PMID 30108454
- Barabás K et al. (2021) Live-Cell Imaging of Single Neurotrophin Receptor Molecules on Human Neurons in Alzheimer's Disease. Int J Mol Sci. PMID 34948057
- Fritzsch B (2021) An Integrated Perspective of Evolution and Development: From Genes to Function to Ear, Lateral Line and Electroreception. Diversity (Basel). PMID 35505776
- Al-Harbi NO et al. (2022) Lck signaling inhibition causes improvement in clinical features of psoriatic inflammation through reduction in inflammatory cytokines in CD4+ T cells in imiquimod mouse model. Cell Immunol. PMID 35576719
- Lombe CP et al. (2022) Bioinformatics Prediction and Analysis of MicroRNAs and Their Targets as Biomarkers for Prostate Cancer: A Preliminary Study. Mol Biotechnol. PMID 34665432
- Yue CH et al. (2021) RET Regulates Human Medullary Thyroid CancerCell Proliferation through CDK5 and STAT3 Activation. Biomolecules. PMID 34207842
- Kelkawi AHA et al. (2022) Differentiation of PC12 cell line into neuron by Valproic acid encapsulated in the stabilized core-shell liposome-chitosan Nano carriers. Int J Biol Macromol. PMID 35537586
- Zhang G et al. (2007) The Pafah1b complex interacts with the reelin receptor VLDLR. PLoS One. PMID 17330141
- Abdelhamid M et al. (2022) ProbioticBifidobacterium breveMCC1274 Mitigates Alzheimer's Disease-Related Pathologies in Wild-Type Mice. Nutrients. PMID 35745273
- Xabier de Martin 1,Reza Sodaei 1 andGabriel Santpere (2021) settings Open AccessReview Mechanisms of Binding Specificity among bHLH Transcription Factors .
- Terabayashi T et al. (2007) Polarity-regulating kinase partitioning-defective 1/microtubule affinity-regulating kinase 2 negatively regulates development of dendrites on hippocampal neurons. J Neurosci. PMID 18045904
- Tanaka T et al. (2022) Dendritic distribution of CDK5 mRNA and p35 mRNA, and a glutamate-responsive increase of CDK5/p25 complex contribute to tau hyperphosphorylation. Biochim Biophys Acta Gen Subj. PMID 35358667
- Zheng M et al. (2022) CXCL12 inhibits hair growth through CXCR4. Biomed Pharmacother. PMID 35462338
- Lin C et al. (2020) Nerve growth factor (NGF)-TrkA axis in head and neck squamous cell carcinomatriggers EMT and confers resistance to the EGFR inhibitor erlotinib. Cancer Lett. PMID 31838083
- Clark LE et al. (2022) VLDLR and ApoER2 are receptors for multiple alphaviruses. Nature. PMID 34929721
- Pohlkamp T et al. (2017) Functional Roles of the Interaction of APP and Lipoprotein Receptors. Front Mol Neurosci. PMID 28298885
- Sole C et al. (2004) The death receptor antagonist FAIM promotes neurite outgrowth by a mechanism that depends on ERK and NF-kapp B signaling. J Cell Biol. PMID 15520226
- Gavín R et al. (2010) Involvement of Dab1 in APP processing and beta-amyloid deposition in sporadic Creutzfeldt-Jakob patients. Neurobiol Dis. PMID 19853035
- Gao C et al. (2017) Roles of p75NTR in Maintaining Brain Hemostasis and the Implications for p75NTR-targeted Therapies. Curr Alzheimer Res. PMID 28110636
- Sheng X et al. (2022) The Bioinformatical Identification of Potential Biomarkers in Heart Failure Diagnosis and Treatment. Genet Res (Camb). PMID 35645616
- López-López S et al. (2021) NOTCH4 Exhibits Anti-Inflammatory Activity in Activated Macrophages by Interfering With Interferon-γ and TLR4 Signaling. Front Immunol. PMID 34925319
- Zhihua Gao, Roseline Godbout (2012) Reelin-Disabled-1 signaling in neuronal migration: splicing takes the stage .
- Zhang H et al. (2020) Interleukin-27 decreases ghrelin production through signal transducer and activator of transcription 3-mechanistic target of rapamycin signaling. Acta Pharm Sin B. PMID 32528831
- Marc P. Forrest,Adrian J. Waite,Enca Martin-Rendon,Derek J. Blake (2013) Knockdown of Human TCF4 Affects Multiple Signaling Pathways Involved in Cell Survival, Epithelial to Mesenchymal Transition and Neuronal Differentiation PEER-REVIEWED.
- Alunni A et al. (2013) Notch3 signaling gates cell cycle entry and limits neural stem cell amplification in the adult pallium. Development. PMID 23863484
- Xiong W et al. (2021) SDF-1/CXCR4 axis promotes osteogenic differentiation of BMSCs through the JAK2/STAT3 pathway. Folia Histochem Cytobiol. PMID 34580847
- Yamada Y et al. (2021) Clinical and Biological Features of Neuroendocrine Prostate Cancer. Curr Oncol Rep. PMID 33433737
- Hellwig S et al. (2012) Reelin together with ApoER2 regulates interneuron migration in the olfactory bulb. PLoS One. PMID 23209795
- Liu J et al. (2018) Ghrelin prevents articular cartilage matrix destruction in human chondrocytes. Biomed Pharmacother. PMID 29291551
- Qian Y et al. (2014) KIF5B-RET fusion kinase promotes cell growth by multilevel activation of STAT3 in lung cancer. Mol Cancer. PMID 25047660
- Counts SE et al. (2001) The regulation of presenilin-1 by nerve growth factor. J Neurochem. PMID 11158238
- Chai X et al. (2016) How does Reelin signaling regulate the neuronal cytoskeleton during migration? Neurogenesis (Austin). PMID 28265585
- Mukherjee S et al. (2016) REST regulation of gene networks in adult neural stem cells. Nat Commun. PMID 27819263
- Saliba J et al. (2022) Standardized evidence-based approach for assessment of oncogenic and clinical significance of NTRK fusions. Cancer Genet. PMID 35366592
- He R et al. (2021) Knockdown of Lingo-1 by short hairpin RNA promotes cognitive function recovery in a status convulsion model. 3 Biotech. PMID 34221810
- Lee HJ et al. (2022) Characterization of KRC-108 as a TrkA Kinase Inhibitor with Anti-Tumor Effects. Biomol Ther (Seoul). PMID 35264466
- Loers G et al. (2022) The Cell Adhesion Molecule L1 Interacts with Methyl CpG Binding Protein 2 via Its Intracellular Domain. Int J Mol Sci. PMID 35408913
- Chapman DE et al. (2019) Regulation of in vivo dynein force production by CDK5 and 14-3-3ε and KIAA0528. Nat Commun. PMID 30651536
- Wang N et al. (2019) Numb deficiency causes impaired trafficking of mGlu5 in neurons and autistic-like behaviors. Neurosci Lett. PMID 31129078
- Ye F et al. (2017) DISC1 Regulates Neurogenesis via Modulating Kinetochore Attachment of Ndel1/Nde1 during Mitosis. Neuron. PMID 29103808
- Powell JC et al. (2009) Association between Presenilin-1 and TRAF6 modulates regulated intramembrane proteolysis of the p75NTR neurotrophin receptor. J Neurochem. PMID 19012753
- Coccia E et al. (2020) FAIMIs Regulated by MiR-206, MiR-1-3p and MiR-133b. Front Cell Dev Biol. PMID 33425889
- Heldsinger A et al. (2014) Ghrelin induces leptin resistance by activation of suppressor of cytokine signaling 3 expression in male rats: implications in satiety regulation. Endocrinology. PMID 25060362
- Liqing Wang 1, Chao Yu 2, Xiaobo Sun 3, Sun-On Chan (2018) Dynamic expression of p75 NTR and Lingo-1 during development of mouse retinofugal pathway Neurosci Lett. PMID 30201307
- Taya S et al. (2007) DISC1 regulates the transport of the NUDEL/LIS1/14-3-3epsilon complex through kinesin-1. J Neurosci. PMID 17202468
- Guo J et al. (2022) C-X-C motif chemokine ligand 12 (CXCL12)/C-X-C motif chemokine receptor 7(CXCR7) regulates epithelial-mesenchymal transition process and promotes the metastasis of esophageal cancer by activating signal transducer and activator of transcription 3 (STAT3) pathway. Bioengineered. PMID 35264069
- Flora A et al. (2007) The E-protein Tcf4 interacts with Math1 to regulate differentiation of a specific subset of neuronal progenitors. Proc Natl Acad Sci U S A. PMID 17878293
- Simone Mesman, Reinier Bakker, Marten P. Smidt (2020) Tcf4 is required for correct brain development during embryogenesis Elsevier.
- Engert J et al. (2021) Evaluation of the Neurogenic Potential in the Rat Inferior Colliculus from Early Postnatal Days Until Adulthood. Mol Neurobiol. PMID 33011856
- Ho HY et al. (2020) Tricetin Suppresses Migration and Presenilin-1 Expression of Nasopharyngeal Carcinoma through Akt/GSK-3β Pathway. Am J Chin Med. PMID 32668971
- Wang QH et al. (2016) Intramuscular delivery of p75NTR ectodomain by an AAV vector attenuates cognitive deficits and Alzheimer's disease-like pathologies in APP/PS1 transgenic mice. J Neurochem. PMID 26991827
- Kawaguchi D et al. (2013) Dll1 maintains quiescence of adult neural stem cells and segregates asymmetrically during mitosis. Nat Commun. PMID 23695674
- Langlands K et al. (1997) Differential interactions of Id proteins with basic-helix-loop-helix transcription factors. J Biol Chem. PMID 9242638
- Sasaki S et al. (2000) A LIS1/NUDEL/cytoplasmic dynein heavy chain complex in the developing and adult nervous system. Neuron. PMID 11163259
- Meng-xi Xiu, Yuan-meng Liu, Bo-hai Kuang (2020) The oncogenic role of Jagged1/Notch signaling in cancer Elsevier.
- Clark GD et al. (1997) Predominant localization of the LIS family of gene products to Cajal-Retzius cells and ventricular neuroepithelium in the developing human cortex. J Neuropathol Exp Neurol. PMID 9291945
- Paul J Hanson,Veena Lin,Bruce M McManus (2019) Differential Expression of NRG1-ERBB4-PSEN1-NUP98 (NEPN) Signaling Axis as Potential Blood-Based Biomarkers for Viral Myocarditis Pathology.
- Hoeing K et al. (2011) Presenilin-1 processing of ErbB4 in fetal type II cells is necessary for control of fetal lung maturation. Biochim Biophys Acta. PMID 21195117
- Liang ZT et al. (2019) Ghrelin up-regulates cartilage-specific genes via the ERK/STAT3 pathway in chondrocytes of patients with adolescent idiopathic scoliosis. Biochem Biophys Res Commun. PMID 31421834
- Pandey JP et al. (2011) A Cdk5-dependent switch regulates Lis1/Ndel1/dynein-driven organelle transport in adult axons. J Neurosci. PMID 22114287
- Robledinos-Antón N et al. (2020) TAZ Represses the Neuronal Commitment of Neural Stem Cells. Cells. PMID 33023162
- Zhang Q et al. (2022) Induction of Transcriptional Inhibitor Hairy and Enhancer of Split Homolog-1 and the Related Repression of Tumor-Suppressor Thioredoxin-Interacting Protein Are Important Components of Cell-Transformation Program Imposed by Oncogenic Kinase Nucleophosmin-Anaplastic Lymphoma Kinase. Am J Pathol. PMID 35640677
- Toyo-oka K et al. (2003) 14-3-3epsilon is important for neuronal migration by binding to NUDEL: a molecular explanation for Miller-Dieker syndrome. Nat Genet. PMID 12796778
- Su J et al. (2013) Contributions of VLDLR and LRP8 in the establishment of retinogeniculate projections. Neural Dev. PMID 23758727